Lipoic acid metabolism - Rhodococcus oxybenzonivorans
KEGG pathway roz00785
Organism: Rhodococcus oxybenzonivorans (Prokaryotes > Bacteria > Actinomycetota > Rhodococcus)
Derived from the reference map by orthology, which does not show that the pathway is active here.
Class: Metabolism > Metabolism of cofactors and vitamins

## Pyruvate oxidation, pyruvate => acetyl-CoA (module M00307, complete in this genome)
Step 1: Pyruvate + Thiamin diphosphate => 2-(alpha-Hydroxyethyl)thiamine diphosphate. Pyruvate + Thiamin diphosphate <=> 2-(alpha-Hydroxyethyl)thiamine diphosphate + CO2 (R00014, EC 1.2.4.1). Catalysed by pyruvate dehydrogenase E1 component: CBI38_01140, CBI38_11900, CBI38_14220.
Step 2: 2-(alpha-Hydroxyethyl)thiamine diphosphate + Enzyme N6-(lipoyl)lysine <=> [Dihydrolipoyllysine-residue acetyltransferase] S-acetyldihydrolipoyllysine + Thiamin diphosphate (R03270, EC 1.2.4.1). Catalysed by pyruvate dehydrogenase E1 component: CBI38_01140, CBI38_11900, CBI38_14220.
Step 3: [Dihydrolipoyllysine-residue acetyltransferase] S-acetyldihydrolipoyllysine => Acetyl-CoA + Enzyme N6-(dihydrolipoyl)lysine. Acetyl-CoA + Enzyme N6-(dihydrolipoyl)lysine <=> CoA + [Dihydrolipoyllysine-residue acetyltransferase] S-acetyldihydrolipoyllysine (R02569, EC 2.3.1.12). Catalysed by pyruvate dehydrogenase E2 component (dihydrolipoyllysine-residue acetyltransferase): CBI38_12115, CBI38_29240.
- Alternative to steps 1-3: Pyruvate => Acetyl-CoA. Pyruvate + CoA + NAD+ <=> Acetyl-CoA + CO2 + NADH + H+ (R00209, EC 1.2.1.104). Catalysed by pyruvate dehydrogenase E1 component: CBI38_01140, CBI38_11900, CBI38_14220; dihydrolipoyl dehydrogenase: CBI38_07445, CBI38_22310, CBI38_29245; pyruvate dehydrogenase E2 component (dihydrolipoyllysine-residue acetyltransferase): CBI38_12115, CBI38_29240.
Step 4: Enzyme N6-(dihydrolipoyl)lysine <=> Enzyme N6-(lipoyl)lysine. Enzyme N6-(dihydrolipoyl)lysine + NAD+ <=> Enzyme N6-(lipoyl)lysine + NADH + H+ (R07618, EC 1.8.1.4). Catalysed by dihydrolipoyl dehydrogenase: CBI38_07445, CBI38_22310, CBI38_29245.

## Lipoic acid biosynthesis, plants and bacteria, octanoyl-ACP => dihydrolipoyl-E2/H (module M00881, complete in this genome)
Step 1: Octanoyl-[acp] => [Lipoyl-carrier protein E2]-N6-octanoyl-L-lysine. Octanoyl-[acp] + Lipoyl-carrier protein E2 <=> [Lipoyl-carrier protein E2]-N6-octanoyl-L-lysine + Acyl-carrier protein (R12427, EC 2.3.1.181). Catalysed by lipoyl(octanoyl) transferase: CBI38_12105.
Step 2: [Lipoyl-carrier protein E2]-N6-octanoyl-L-lysine => Enzyme N6-(dihydrolipoyl)lysine. [Lipoyl-carrier protein E2]-N6-octanoyl-L-lysine + [Fe-S] cluster scaffold protein carrying a [4Fe-4S]2+ cluster + 2 S-Adenosyl-L-methionine + 2 Reduced [2Fe-2S] ferredoxin + 8 H+ <=> Enzyme N6-(dihydrolipoyl)lysine + [Fe-S] cluster scaffold protein + 2 Hydrogen sulfide + 4 Fe2+ + 2 L-Methionine + 2 5'-Deoxyadenosine + 2 Oxidized [2Fe-2S] ferredoxin (R12423, EC 2.8.1.8). Catalysed by lipoyl synthase: CBI38_12100, CBI38_22455, CBI38_29250.
Step 3: From the substrate of step 1: Octanoyl-[acp] => [Glycine cleavage system H]-N6-octanoyl-L-lysine. Octanoyl-[acp] + Glycine cleavage system H <=> [Glycine cleavage system H]-N6-octanoyl-L-lysine + Acyl-carrier protein (R12428, EC 2.3.1.181). Catalysed by lipoyl(octanoyl) transferase: CBI38_12105.
Step 4: [Glycine cleavage system H]-N6-octanoyl-L-lysine => Dihydrolipoylprotein. [Glycine cleavage system H]-N6-octanoyl-L-lysine + [Fe-S] cluster scaffold protein carrying a [4Fe-4S]2+ cluster + 2 S-Adenosyl-L-methionine + 2 Reduced [2Fe-2S] ferredoxin + 8 H+ <=> Dihydrolipoylprotein + [Fe-S] cluster scaffold protein + 2 Hydrogen sulfide + 4 Fe2+ + 2 L-Methionine + 2 5'-Deoxyadenosine + 2 Oxidized [2Fe-2S] ferredoxin (R12424, EC 2.8.1.8). Catalysed by lipoyl synthase: CBI38_12100, CBI38_22455, CBI38_29250.

## Glycine cleavage system (module M00621, complete in this genome)
Step 1: Glycine + Lipoylprotein <=> [Protein]-S8-aminomethyldihydrolipoyllysine + CO2 (R03425, EC 1.4.4.2). Catalysed by glycine cleavage system P protein (glycine dehydrogenase): CBI38_13315.
Step 2: [Protein]-S8-aminomethyldihydrolipoyllysine + Tetrahydrofolate <=> Dihydrolipoylprotein + 5,10-Methylenetetrahydrofolate + Ammonia (R04125, EC 2.1.2.10). Catalysed by glycine cleavage system T protein (aminomethyltransferase): CBI38_12130.
Step 3: Dihydrolipoylprotein <=> Lipoylprotein. Dihydrolipoylprotein + NAD+ <=> Lipoylprotein + NADH + H+ (R03815, EC 1.8.1.4). Catalysed by dihydrolipoyl dehydrogenase: CBI38_07445, CBI38_22310, CBI38_29245.
Step 4: From the substrate of step 2: Glycine + Tetrahydrofolate => Ammonia + 5,10-Methylenetetrahydrofolate. Glycine + Tetrahydrofolate + NAD+ <=> 5,10-Methylenetetrahydrofolate + Ammonia + CO2 + NADH + H+ (R01221, EC 1.4.1.27). Catalysed by glycine cleavage system P protein (glycine dehydrogenase): CBI38_13315; dihydrolipoyl dehydrogenase: CBI38_07445, CBI38_22310, CBI38_29245; glycine cleavage system T protein (aminomethyltransferase): CBI38_12130; glycine cleavage system H protein: CBI38_13290, CBI38_23450.

## Further reactions
- Links Enzyme N6-(dihydrolipoyl)lysine + 2-Methylpropanoyl-CoA and [Dihydrolipoyllysine-residue (2-methylpropanoyl)transferase] S-(2-methylpropanoyl)dihydrolipoyllysine. 2-Methylpropanoyl-CoA + Enzyme N6-(dihydrolipoyl)lysine <=> CoA + [Dihydrolipoyllysine-residue (2-methylpropanoyl)transferase] S-(2-methylpropanoyl)dihydrolipoyllysine (R02662, EC 2.3.1.168). Catalysed by 2-oxoisovalerate dehydrogenase E2 component (dihydrolipoyl transacylase): CBI38_10210.
- Links Enzyme N6-(dihydrolipoyl)lysine + (S)-2-Methylbutanoyl-CoA and [Dihydrolipoyllysine-residue (2-methylpropanoyl)transferase] S-(2-methylbutanoyl)dihydrolipoyllysine. (S)-2-Methylbutanoyl-CoA + Enzyme N6-(dihydrolipoyl)lysine <=> CoA + [Dihydrolipoyllysine-residue (2-methylpropanoyl)transferase] S-(2-methylbutanoyl)dihydrolipoyllysine (R03174, EC 2.3.1.168). Catalysed by 2-oxoisovalerate dehydrogenase E2 component (dihydrolipoyl transacylase): CBI38_10210.
- Links Enzyme N6-(dihydrolipoyl)lysine + 3-Methylbutanoyl-CoA and [Dihydrolipoyllysine-residue (2-methylpropanoyl)transferase] S-(3-methylbutanoyl)dihydrolipoyllysine. 3-Methylbutanoyl-CoA + Enzyme N6-(dihydrolipoyl)lysine <=> CoA + [Dihydrolipoyllysine-residue (2-methylpropanoyl)transferase] S-(3-methylbutanoyl)dihydrolipoyllysine (R04097, EC 2.3.1.168). Catalysed by 2-oxoisovalerate dehydrogenase E2 component (dihydrolipoyl transacylase): CBI38_10210.
- 2-Oxoglutarate + Thiamin diphosphate => 3-Carboxy-1-hydroxypropyl-ThPP. 2-Oxoglutarate + Thiamin diphosphate <=> 3-Carboxy-1-hydroxypropyl-ThPP + CO2 (R00621, EC 1.2.4.2). Catalysed by multifunctional 2-oxoglutarate metabolism enzyme: CBI38_20695.
- 3-Carboxy-1-hydroxypropyl-ThPP + Enzyme N6-(lipoyl)lysine <=> [Dihydrolipoyllysine-residue succinyltransferase] S-succinyldihydrolipoyllysine + Thiamin diphosphate (R03316, EC 1.2.4.2). Catalysed by multifunctional 2-oxoglutarate metabolism enzyme: CBI38_20695.
- Links Thiamin diphosphate + 3-Methyl-2-oxobutanoic acid and 2-Methyl-1-hydroxypropyl-ThPP. 3-Methyl-2-oxobutanoic acid + Thiamin diphosphate <=> 2-Methyl-1-hydroxypropyl-ThPP + CO2 (R07599, EC 1.2.4.4). Catalysed by 2-oxoisovalerate dehydrogenase E1 component subunit alpha: CBI38_10220; 2-oxoisovalerate dehydrogenase E1 component subunit beta: CBI38_10215; 2-oxoisovalerate dehydrogenase E1 component: CBI38_16195.
- Links 2-Methyl-1-hydroxypropyl-ThPP + Enzyme N6-(lipoyl)lysine and Thiamin diphosphate + [Dihydrolipoyllysine-residue (2-methylpropanoyl)transferase] S-(2-methylpropanoyl)dihydrolipoyllysine. 2-Methyl-1-hydroxypropyl-ThPP + Enzyme N6-(lipoyl)lysine <=> [Dihydrolipoyllysine-residue (2-methylpropanoyl)transferase] S-(2-methylpropanoyl)dihydrolipoyllysine + Thiamin diphosphate (R07600, EC 1.2.4.4). Catalysed by 2-oxoisovalerate dehydrogenase E1 component subunit alpha: CBI38_10220; 2-oxoisovalerate dehydrogenase E1 component subunit beta: CBI38_10215; 2-oxoisovalerate dehydrogenase E1 component: CBI38_16195.
- Links Thiamin diphosphate + 4-Methyl-2-oxopentanoate and 3-Methyl-1-hydroxybutyl-ThPP. 4-Methyl-2-oxopentanoate + Thiamin diphosphate <=> 3-Methyl-1-hydroxybutyl-ThPP + CO2 (R07601, EC 1.2.4.4). Catalysed by 2-oxoisovalerate dehydrogenase E1 component subunit alpha: CBI38_10220; 2-oxoisovalerate dehydrogenase E1 component subunit beta: CBI38_10215; 2-oxoisovalerate dehydrogenase E1 component: CBI38_16195.
- Links 3-Methyl-1-hydroxybutyl-ThPP + Enzyme N6-(lipoyl)lysine and Thiamin diphosphate + [Dihydrolipoyllysine-residue (2-methylpropanoyl)transferase] S-(3-methylbutanoyl)dihydrolipoyllysine. 3-Methyl-1-hydroxybutyl-ThPP + Enzyme N6-(lipoyl)lysine <=> [Dihydrolipoyllysine-residue (2-methylpropanoyl)transferase] S-(3-methylbutanoyl)dihydrolipoyllysine + Thiamin diphosphate (R07602, EC 1.2.4.4). Catalysed by 2-oxoisovalerate dehydrogenase E1 component subunit alpha: CBI38_10220; 2-oxoisovalerate dehydrogenase E1 component subunit beta: CBI38_10215; 2-oxoisovalerate dehydrogenase E1 component: CBI38_16195.
- Links Thiamin diphosphate + (S)-3-Methyl-2-oxopentanoic acid and 2-Methyl-1-hydroxybutyl-ThPP. (S)-3-Methyl-2-oxopentanoic acid + Thiamin diphosphate <=> 2-Methyl-1-hydroxybutyl-ThPP + CO2 (R07603, EC 1.2.4.4). Catalysed by 2-oxoisovalerate dehydrogenase E1 component subunit alpha: CBI38_10220; 2-oxoisovalerate dehydrogenase E1 component subunit beta: CBI38_10215; 2-oxoisovalerate dehydrogenase E1 component: CBI38_16195.
- Links 2-Methyl-1-hydroxybutyl-ThPP + Enzyme N6-(lipoyl)lysine and Thiamin diphosphate + [Dihydrolipoyllysine-residue (2-methylpropanoyl)transferase] S-(2-methylbutanoyl)dihydrolipoyllysine. 2-Methyl-1-hydroxybutyl-ThPP + Enzyme N6-(lipoyl)lysine <=> [Dihydrolipoyllysine-residue (2-methylpropanoyl)transferase] S-(2-methylbutanoyl)dihydrolipoyllysine + Thiamin diphosphate (R07604, EC 1.2.4.4). Catalysed by 2-oxoisovalerate dehydrogenase E1 component subunit alpha: CBI38_10220; 2-oxoisovalerate dehydrogenase E1 component subunit beta: CBI38_10215; 2-oxoisovalerate dehydrogenase E1 component: CBI38_16195.
- [Dihydrolipoyllysine-residue succinyltransferase] S-glutaryldihydrolipoyllysine => Enzyme N6-(dihydrolipoyl)lysine + Glutaryl-CoA. Glutaryl-CoA + Enzyme N6-(dihydrolipoyl)lysine <=> CoA + [Dihydrolipoyllysine-residue succinyltransferase] S-glutaryldihydrolipoyllysine (R02571, EC 2.3.1.61). Catalysed by 2-oxoglutarate dehydrogenase E2 component (dihydrolipoamide succinyltransferase): CBI38_01135, CBI38_14215.
- [Dihydrolipoyllysine-residue succinyltransferase] S-succinyldihydrolipoyllysine => Succinyl-CoA + Enzyme N6-(dihydrolipoyl)lysine. Succinyl-CoA + Enzyme N6-(dihydrolipoyl)lysine <=> CoA + [Dihydrolipoyllysine-residue succinyltransferase] S-succinyldihydrolipoyllysine (R02570, EC 2.3.1.61). Catalysed by 2-oxoglutarate dehydrogenase E2 component (dihydrolipoamide succinyltransferase): CBI38_01135, CBI38_14215; multifunctional 2-oxoglutarate metabolism enzyme: CBI38_20695.

## Compounds on the reference map, across all species
CO2; Ammonia; Pyruvate; Acetyl-CoA; 2-Oxoglutarate; Glycine; Thiamin diphosphate; Succinyl-CoA; Tetrahydrofolate; 3-Methyl-2-oxobutanoic acid; 5,10-Methylenetetrahydrofolate; 4-Methyl-2-oxopentanoate; 2-Oxoadipate; Glutaryl-CoA; 2-Methylpropanoyl-CoA; (S)-3-Methyl-2-oxopentanoic acid; [Protein]-S8-aminomethyldihydrolipoyllysine; Octanoyl-CoA; Lipoylprotein; Dihydrolipoate; 3-Methylbutanoyl-CoA; Dihydrolipoylprotein; 2-(alpha-Hydroxyethyl)thiamine diphosphate; 3-Carboxy-1-hydroxypropyl-ThPP; Octanoyl-[acp]; [Dihydrolipoyllysine-residue succinyltransferase] S-glutaryldihydrolipoyllysine; Octanoic acid; Enzyme N6-(lipoyl)lysine; Enzyme N6-(dihydrolipoyl)lysine; 3-Methyl-1-hydroxybutyl-ThPP; [Dihydrolipoyllysine-residue (2-methylpropanoyl)transferase] S-(3-methylbutanoyl)dihydrolipoyllysine; 2-Methyl-1-hydroxypropyl-ThPP; [Dihydrolipoyllysine-residue (2-methylpropanoyl)transferase] S-(2-methylpropanoyl)dihydrolipoyllysine; 2-Methyl-1-hydroxybutyl-ThPP; [Dihydrolipoyllysine-residue (2-methylpropanoyl)transferase] S-(2-methylbutanoyl)dihydrolipoyllysine; (S)-2-Methylbutanoyl-CoA; Lipoyl-AMP; (R)-Lipoate; [Dihydrolipoyllysine-residue succinyltransferase] S-succinyldihydrolipoyllysine; [Dihydrolipoyllysine-residue acetyltransferase] S-acetyldihydrolipoyllysine; [Glycine cleavage system H]-N6-octanoyl-L-lysine; [Lipoyl-carrier protein E2]-N6-octanoyl-L-lysine; Dihydrolipoyl-AMP; 4-Carboxy-1-hydroxybutyryl-ThPP

## Modules complete in this genome
- Glycine cleavage system (M00621)
- Pyruvate oxidation, pyruvate => acetyl-CoA (M00307)
- Lipoic acid biosynthesis, plants and bacteria, octanoyl-ACP => dihydrolipoyl-E2/H (M00881)

## Related pathways
- Citrate cycle (TCA cycle); Fatty acid biosynthesis; Glycine, serine and threonine metabolism; Valine, leucine and isoleucine degradation; Lysine degradation; Pyruvate metabolism
